Siroheme biosynthesis in Kerstersia gyiorum

Class: Porphyrin-containing compound metabolism. Proteins placed by automatic annotation (unreviewed entries).

Sub-pathway: precorrin-2 from uroporphyrinogen III
Step 1 of 1: uroporphyrinogen-III C-methyltransferase (EC 2.1.1.107); precorrin-2 dehydrogenase (EC 1.3.1.76); sirohydrochlorin ferrochelatase (EC 4.99.1.4). Genes: cysG (AAV32_02120, A0A171KX48)
  uroporphyrinogen III + 2 S-adenosyl-L-methionine = precorrin-2 + 2 S-adenosyl-L-homocysteine + H(+) [RHEA:32459]
  precorrin-2 + NAD(+) = sirohydrochlorin + NADH + 2 H(+) [RHEA:15613]
  siroheme + 2 H(+) = sirohydrochlorin + Fe(2+) [RHEA:24360]
